Valine biosynthesis

Organism: Cucumis melo
Source: Plant Reactome R-CML-1119600; GO: L-valine biosynthetic process (GO:0009099)

Inferred computationally, by protein orthology, from the curated rice pathway; names of forms and residue numbers follow that pathway's proteins.

Part of: Amino acid biosynthesis

Steps in order:

Step 1: acetolactate synthase
Inputs: 2 PYR
Outputs: 2-acetolactate + CO2
Location: cytosol
Enzyme or catalyst: acetolactate synthase, acetolactate synthase activity (EC 2.2.1.6)
Where:
  PYR = pyruvate
  2-acetolactate = (2S)-2-hydroxy-2-methyl-3-oxobutanoic acid
  acetolactate synthase = any of Homologues of Indole-3-pyruvic acid decarboxylase (LOC_OS07G49250.1), MELO3C019601.2, Homologues of tartronate-semialdehyde synthase
  Homologues of Indole-3-pyruvic acid decarboxylase (LOC_OS07G49250.1) = any of LOC103502148, MELO3C026005.2, MELO3C009145.2, LOC103502191, LOC103497061
  Homologues of tartronate-semialdehyde synthase = any of LOC103502148, MELO3C026005.2, MELO3C009145.2, LOC103502191, LOC103497061
Leads to: step 2

Step 2: ketol-acid reductoisomerase
Inputs: 2-acetolactate + NADPH + H+
Outputs: 2,3-dihydroxy-isovalerate + NADP+
Location: cytosol
Enzyme or catalyst: MELO3C018695.2, ketol-acid reductoisomerase activity (EC 1.1.1.86)
Where:
  2,3-dihydroxy-isovalerate = (R)-2,3-dihydroxy-3-methylbutanoic acid
Leads to: step 3

Step 3: dihydroxy-acid dehydratase
Inputs: 2,3-dihydroxy-isovalerate
Outputs: H2O + KIV
Location: cytosol
Enzyme or catalyst: LOC103483500, dihydroxy-acid dehydratase activity (EC 4.2.1.9)
Where:
  KIV = 3-methyl-2-oxobutanoate
Leads to: step 4
Leads on, in another pathway, to: 2-isopropylmalate synthase (in Leucine biosynthesis); Branched-chain amino acid aminotransferase (in Pantothenate biosynthesis I)

Step 4: branched-chain amino acid aminotransferase - reverse
Inputs: L-Glu + KIV
Outputs: L-Val + 2OG
Location: cytosol
Where:
  L-Glu = L-glutamate(1-)
  L-Val = L-valine zwitterion
  2OG = 2-oxoglutarate(2-)

Genes (8): LOC103483500, LOC103497061, LOC103502148, LOC103502191, MELO3C009145.2, MELO3C018695.2, MELO3C019601.2, MELO3C026005.2